Ccdc106
Organism: Mus musculus (translated from human by orthology)
Evidence: text mining, prediction, high-throughput screens or automatic expansion of pathway diagrams; not curated as such by hand
Identifier: Q3ULM0
Protein name: Coiled-coil domain-containing protein 106

Text-mined or predicted regulation:
- Transcription factors without a cited paper, each regulates transcription of Ccdc106: Ctcf [ENCODE-proximal]; E2f4, Egr1, Ets1, Stat1 [PAZAR, DoRothEA confidence D]; Irf3, Zbtb11, Znf740 [ReMap, DoRothEA confidence D]